Signaling by PTK6

Organism: Bos taurus
Source: Reactome R-BTA-8848021

Inferred computationally, by protein orthology, from the curated human pathway; names of forms and residue numbers follow that pathway's proteins.

Parent pathway: Signaling by Non-Receptor Tyrosine Kinases
Child pathways:
- ERBB2 Activates PTK6 Signaling
- PTK6 Activates STAT3
- PTK6 promotes HIF1A stabilization
- PTK6 Regulates Cell Cycle
- PTK6 Regulates RHO GTPases, RAS GTPase and MAP kinases
- PTK6 Regulates Proteins Involved in RNA Processing
- PTK6 Down-Regulation
- PTK6 Regulates RTKs and Their Effectors AKT1 and DOK1

References, PMID: 19393627, 20687930, 26247733, 23352614, 15539407, 22231447, 21847121, 23928995, 20606012, 18719096, 15572663, 22084245, 25999240, 19439179, 24788754, 20554524, 21205088, 18172307, 20929863, 25733683, 8940083, 11114724, 18077133, 23814047, 10913193, 25019382, 15471878, 22547065, 16179349, 17483331, 18829532, 25897081

Participating genes (sub-pathways included) (47): ARAP1, ARHGAP35, BCAR1, BTC, CBL, CCND1, CCNE1, CDK2, CDK4, CDKN1B, CRK, DOCK1, DOK1, EGFR, ELMO1, ELMO2, ERBB2, ERBB3, ERBB4, EREG, F1MFD1, F6QAM6, G3MXH2, GPNMB, HBEGF, HIF1A, KHDRBS1, KHDRBS2, KHDRBS3, KRAS, LRRK2, NRAS, NRG1, NRG2, NRG3, PTK6, PTPN1, RASA1, RHOA, RPS27A, SFPQ, SOCS3, SRMS, STAT3, UBA52, UBB, UBC